# Ubiquinone and other terpenoid-quinone biosynthesis - Fusarium poae
KEGG pathway fpoa00130
Organism: Fusarium poae (Eukaryotes > Fungi > Ascomycetes > Sordariomycetes)
The steps and any description are KEGG's general ones. This genome's genes are matched to them by orthology.
Class: Metabolism > Metabolism of cofactors and vitamins

## Ubiquinone biosynthesis, eukaryotes, 4-hydroxybenzoate + polyprenyl-PP => ubiquinone (module M00128, complete in this genome)
1) 4-Hydroxybenzoate + all-trans-Polyprenyl diphosphate => 4-Hydroxy-3-polyprenylbenzoate. all-trans-Polyprenyl diphosphate + 4-Hydroxybenzoate <=> 4-Hydroxy-3-polyprenylbenzoate + Diphosphate (R05000, EC 2.5.1.39). Catalysed by 4-hydroxybenzoate polyprenyltransferase: FPOAC1_009449.
2) 4-Hydroxy-3-polyprenylbenzoate => 3,4-Dihydroxy-5-polyprenylbenzoate. 4-Hydroxy-3-polyprenylbenzoate + 2 Reduced [2Fe-2S] ferredoxin + Oxygen + 2 H+ <=> 3,4-Dihydroxy-5-polyprenylbenzoate + 2 Oxidized [2Fe-2S] ferredoxin + H2O (R08770, EC 1.14.15.45). Catalysed by 4-hydroxy-3-polyprenylbenzoate 5-hydroxylase / 2-methoxy-6-polyprenylphenol 4-hydroxylase: FPOAC1_000395.
3) 3,4-Dihydroxy-5-polyprenylbenzoate => 3-Methoxy-4-hydroxy-5-polyprenylbenzoate. 3,4-Dihydroxy-5-polyprenylbenzoate + S-Adenosyl-L-methionine <=> 3-Methoxy-4-hydroxy-5-polyprenylbenzoate + S-Adenosyl-L-homocysteine (R08771, EC 2.1.1.114). Catalysed by polyprenyldihydroxybenzoate methyltransferase / 3-demethylubiquinol 3-O-methyltransferase: FPOAC1_004557.
4) 3-Methoxy-4-hydroxy-5-polyprenylbenzoate => 2-Polyprenyl-6-methoxyphenol. 3-Methoxy-4-hydroxy-5-polyprenylbenzoate <=> 2-Polyprenyl-6-methoxyphenol + CO2 (R08772, EC 4.1.1.130). Catalysed by 4-hydroxy-3-methoxy-5-polyprenylbenzoate decarboxylase: COQ4 (FPOAC1_005020).
5) 2-Polyprenyl-6-methoxyphenol => 2-Methoxy-6-all-trans-polyprenyl-1,4-benzoquinol. 2-Polyprenyl-6-methoxyphenol + 2 Reduced [2Fe-2S] ferredoxin + Oxygen + 2 H+ <=> 2-Methoxy-6-all-trans-polyprenyl-1,4-benzoquinol + 2 Oxidized [2Fe-2S] ferredoxin + H2O (R13426, EC 1.14.15.46). Catalysed by 4-hydroxy-3-polyprenylbenzoate 5-hydroxylase / 2-methoxy-6-polyprenylphenol 4-hydroxylase: FPOAC1_000395.
6) 2-Methoxy-6-all-trans-polyprenyl-1,4-benzoquinol => 5-Methoxy-2-methyl-3-(all-trans-polyprenyl)benzene-1,4-diol. S-Adenosyl-L-methionine + 2-Methoxy-6-all-trans-polyprenyl-1,4-benzoquinol <=> S-Adenosyl-L-homocysteine + 5-Methoxy-2-methyl-3-(all-trans-polyprenyl)benzene-1,4-diol (R09737, EC 2.1.1.201). Catalysed by 2-methoxy-6-polyprenyl-1,4-benzoquinol methylase: FPOAC1_012455.
7) 5-Methoxy-2-methyl-3-(all-trans-polyprenyl)benzene-1,4-diol <=> 2-Polyprenyl-3-methyl-6-methoxy-1,4-benzoquinone. Reaction R13456. No gene is listed for this step.
8) 2-Polyprenyl-3-methyl-6-methoxy-1,4-benzoquinone => 2-Polyprenyl-3-methyl-5-hydroxy-6-methoxy-1,4-benzoquinone. 2-Polyprenyl-3-methyl-6-methoxy-1,4-benzoquinone + NADH + Oxygen <=> 2-Polyprenyl-3-methyl-5-hydroxy-6-methoxy-1,4-benzoquinone + NAD+ + H2O (R13408, EC 1.14.13.253). Catalysed by 3-demethoxyubiquinone 3-hydroxylase (NADH): FPOAC1_002996.
9) 2-Polyprenyl-3-methyl-5-hydroxy-6-methoxy-1,4-benzoquinone <=> Ubiquinone. 2-Polyprenyl-3-methyl-5-hydroxy-6-methoxy-1,4-benzoquinone + S-Adenosyl-L-methionine <=> Ubiquinone + S-Adenosyl-L-homocysteine (R08781, EC 2.1.1.64). Catalysed by polyprenyldihydroxybenzoate methyltransferase / 3-demethylubiquinol 3-O-methyltransferase: FPOAC1_004557.

## Further reactions
Phylloquinone => Phylloquinol. Phylloquinone + NADH + H+ <=> Phylloquinol + NAD+ (R03816, EC 1.6.5.2). Catalysed by NAD(P)H dehydrogenase (quinone): ALTA7 (FPOAC1_001508).
Menaquinone => Menaquinol. Menaquinone + H+ + NADH <=> Menaquinol + NAD+ (R02964, EC 1.6.5.2). Catalysed by NAD(P)H dehydrogenase (quinone): ALTA7.
L-Tyrosine => 3-(4-Hydroxyphenyl)pyruvate. L-Tyrosine + 2-Oxoglutarate <=> 3-(4-Hydroxyphenyl)pyruvate + L-Glutamate (R00734, EC 2.6.1.5, 2.6.1.57). Catalysed by aromatic amino acid aminotransferase I / 2-aminoadipate transaminase: FPOAC1_001382.
3-(4-Hydroxyphenyl)pyruvate => Homogentisate. 3-(4-Hydroxyphenyl)pyruvate + Oxygen <=> Homogentisate + CO2 (R02521, EC 1.13.11.27). Catalysed by 4-hydroxyphenylpyruvate dioxygenase: FPOAC1_008966.
4-Coumarate => p-Coumaroyl-CoA. ATP + 4-Coumarate + CoA <=> AMP + Diphosphate + p-Coumaroyl-CoA (R01616, EC 6.2.1.12). Catalysed by 4-coumarate--CoA ligase: FPOAC1_003327, FPOAC1_005986.
2-Hexaprenyl-3-methyl-5-hydroxy-6-methoxy-1,4-benzoquinone => Ubiquinone. 2-Hexaprenyl-3-methyl-5-hydroxy-6-methoxy-1,4-benzoquinone + S-Adenosyl-L-methionine <=> Ubiquinone-6 + S-Adenosyl-L-homocysteine (R02175, EC 2.1.1.64). Catalysed by polyprenyldihydroxybenzoate methyltransferase / 3-demethylubiquinol 3-O-methyltransferase: FPOAC1_004557.
S-Adenosyl-L-methionine + 3-Demethylubiquinone-9 <=> S-Adenosyl-L-homocysteine + Ubiquinone-9 (R07235, EC 2.1.1.64). Catalysed by polyprenyldihydroxybenzoate methyltransferase / 3-demethylubiquinol 3-O-methyltransferase: FPOAC1_004557.
2-Polyprenyl-6-methoxyphenol + Oxygen <=> 2-Polyprenyl-6-methoxy-1,4-benzoquinone + H2O (R08773, EC 1.14.13.-). Catalysed by 4-hydroxy-3-polyprenylbenzoate 5-hydroxylase / 2-methoxy-6-polyprenylphenol 4-hydroxylase: FPOAC1_000395.
2-Polyprenyl-6-methoxy-1,4-benzoquinone + S-Adenosyl-L-methionine <=> 2-Polyprenyl-3-methyl-6-methoxy-1,4-benzoquinone + S-Adenosyl-L-homocysteine (R08774). Catalysed by 2-methoxy-6-polyprenyl-1,4-benzoquinol methylase: FPOAC1_012455.

## Modules complete in this genome
Ubiquinone biosynthesis, eukaryotes, 4-hydroxybenzoate + polyprenyl-PP => ubiquinone (M00128)
